Protoheme biosynthesis in Solitalea koreensis

Class: Porphyrin-containing compound metabolism. Proteins placed by automatic annotation (unreviewed entries).

Sub-pathway: protoheme from protoporphyrin-IX
Step 1 of 1: protoporphyrin ferrochelatase (EC 4.98.1.1); coproporphyrin ferrochelatase (EC 4.99.1.9). Genes: hemH (SAMN06265350_104308, A0A521CUE0)
  heme b + 2 H(+) = protoporphyrin IX + Fe(2+) [RHEA:22584]
  Fe-coproporphyrin III + 2 H(+) = coproporphyrin III + Fe(2+) [RHEA:49572]

Not placed at a step:
Member: coproporphyrinogen III oxidase (coproporphyrin-forming) (EC 1.3.3.15). Genes: SAMN06265350_10137 (A0A521ABF9)
  coproporphyrinogen III + 3 O2 = coproporphyrin III + 3 H2O2 [RHEA:43436]
